Organism: Alkaliphilus metalliredigens QYMF, genome GCF_000016985.1 (Clostridia); 9 of 12 orthologous groups of one pathway present.

- MetL1, Aspartate kinase (COG0527; EC 2.7.2.4): AMET_RS04610 (WP_012062197.1, 406 aa), AMET_RS15730 (WP_012064297.1, 406 aa), AMET_RS16740 (WP_012064498.1, 442 aa)
- Asd, Aspartate-semialdehyde dehydrogenase (COG0136; EC 1.2.1.11): AMET_RS15750 (WP_041720918.1, 333 aa)
- DapA, 4-hydroxy-tetrahydrodipicolinate synthase (COG0329; EC 4.3.3.7): AMET_RS01205 (WP_011971373.1, 295 aa), AMET_RS15745 (WP_012064300.1, 290 aa)
- DapB, 4-hydroxy-tetrahydrodipicolinate reductase (COG0289; EC 1.17.1.8): AMET_RS15740 (WP_012064299.1, 240 aa)
- DapD, Tetrahydrodipicolinate N-succinyltransferase (COG2171; EC 2.3.1.117): AMET_RS15735 (WP_012064298.1, 237 aa)
- AbgB, N-acetyldiaminopimelate deacetylase (COG1473; EC 3.5.1.47): AMET_RS00290 (WP_011971194.1, 389 aa), AMET_RS05880 (WP_012062441.1, 395 aa), AMET_RS08005 (WP_012062837.1, 387 aa), AMET_RS14495 (WP_012064059.1, 388 aa), AMET_RS18370 (WP_041721053.1, 387 aa), AMET_RS21685 (WP_012065357.1, 399 aa)
- DapF, Diaminopimelate epimerase (COG0253; EC 5.1.1.7): AMET_RS10125 (WP_012063191.1, 274 aa), AMET_RS13795 (WP_012063914.1, 283 aa)
- LysA, Diaminopimelate decarboxylase (COG0019; EC 4.1.1.20): AMET_RS08150 (WP_012062863.1, 482 aa), AMET_RS21690 (WP_012065358.1, 433 aa)
- ARO8, 2-aminoadipate aminotransferase (COG1167; EC 2.6.1.39): AMET_RS00190 (WP_011971183.1, 397 aa), AMET_RS07635 (WP_012062771.1, 465 aa), AMET_RS14765 (WP_012064111.1, 462 aa), AMET_RS15520 (WP_012064260.1, 494 aa), AMET_RS23615 (WP_012065680.1, 467 aa)
Not found in this genome: LysX (COG0189), Lys2b (COG3320), Saccharopine reductase (COG1748)

Pathway or system: Lysine biosynthesis.
